KDO(2)-lipid A biosynthesis in Candidatus Marinarcus aquaticus

Class: Glycolipid biosynthesis. Proteins placed by automatic annotation (unreviewed entries).

Other members. Genes: acpP (CRV04_07760, A0A4Q0XRJ6)
